Cytokinins-O-glucoside biosynthesis

Organism: Echinochloa crus-galli
Source: Plant Reactome R-ECG-1119473; GO: cytokinin biosynthetic process (GO:0009691)

Inferred computationally, by protein orthology, from the curated rice pathway; names of forms and residue numbers follow that pathway's proteins.

Part of: Hormone signaling, transport, and metabolism

Steps (the source gives no order):

1. trans-zeatin+UDP-D-glucose->trans-zeatin-O-glucoside+UDP
Reaction: trans-zeatin + UDP-Glc → trans-zeatin-O-glucoside + UDP
Takes place in: cytosol
Enzyme or catalyst: Trans-zeatin O-beta-D-glucosyltransferase, trans-zeatin O-beta-D-glucosyltransferase activity (EC 2.4.1.203)
Where:
  UDP-Glc = UDP-alpha-D-glucose(2-)
  Trans-zeatin O-beta-D-glucosyltransferase = any of Homologues of UDP-glucoronosyl and UDP-glucosyl transferase (LOC_OS02G11640.1), Homologues of UDP-glucoronosyl and UDP-glucosyl transferase domain containing protein (LOC_OS07G13770.1), Homologues of cytokinin-N-glucosyltransferase (LOC_OS07G13800.1), Homologues of cytokinin-N-glucosyltransferase 1 (LOC_OS07G13634.1), Homologues of cytokinin-N-glucosyltransferase 1 (LOC_OS07G13810.1), Homologues of cytokinin-O-glucosyltransferase 2 (LOC_OS02G28900.1), Homologues of cytokinin-O-glucosyltransferase 2 (LOC_OS02G36840.1), Homologues of cytokinin-O-glucosyltransferase 2 (LOC_OS04G25800.1), Homologues of cytokinin-O-glucosyltransferase 2 (LOC_OS04G37820.1), Homologues of flavonol-3-O-glycoside-7-O-glucosyltransferase 1 (LOC_OS01G08090.1)
  Homologues of UDP-glucoronosyl and UDP-glucosyl transferase (LOC_OS02G11640.1) = any of scaffold51.41, scaffold6.235, scaffold1.543
  Homologues of UDP-glucoronosyl and UDP-glucosyl transferase domain containing protein (LOC_OS07G13770.1) = any of scaffold28.147, scaffold316.55
  Homologues of cytokinin-N-glucosyltransferase (LOC_OS07G13800.1) = any of scaffold28.143, scaffold316.58, scaffold23.343
  Homologues of cytokinin-N-glucosyltransferase 1 (LOC_OS07G13634.1) = any of scaffold28.150, scaffold23.346, scaffold316.54
  Homologues of cytokinin-N-glucosyltransferase 1 (LOC_OS07G13810.1) = any of scaffold23.330, scaffold316.67, scaffold28.130
  Homologues of cytokinin-O-glucosyltransferase 2 (LOC_OS02G28900.1) = any of scaffold47.64, scaffold42.379
  Homologues of cytokinin-O-glucosyltransferase 2 (LOC_OS02G36840.1) = any of scaffold122.175, scaffold17.515, scaffold5.89
  Homologues of cytokinin-O-glucosyltransferase 2 (LOC_OS04G25800.1) = any of scaffold131.105, scaffold232.27
  Homologues of cytokinin-O-glucosyltransferase 2 (LOC_OS04G37820.1) = any of scaffold77.176, scaffold8.52, scaffold261.79
  Homologues of flavonol-3-O-glycoside-7-O-glucosyltransferase 1 (LOC_OS01G08090.1) = any of scaffold63.151, scaffold186.122

2. dihydrozeatin+UDP-D-glucose->dihydrozeatin-O-glucoside+UDP
Reaction: dihydrozeatin + UDP-Glc → dihydrozeatin-O-glucoside + UDP
Takes place in: cytosol
Enzyme or catalyst: Trans-zeatin O-beta-D-glucosyltransferase, glycosyltransferase activity (EC 2.4)

3. cis-zeatin+UDP-D-glucose->cis-zeatin-O-glucoside+UDP
Reaction: cis-zeatin + UDP-Glc → cis-zeatin-O-glucoside + UDP
Takes place in: cytosol
Enzyme or catalyst: Cis-zeatin O-beta-D-glucosyltransferase, cis-zeatin O-beta-D-glucosyltransferase activity (EC 2.4.1.215)
Where:
  Cis-zeatin O-beta-D-glucosyltransferase = any of Homologues of UDP-glucoronosyl and UDP-glucosyl transferase (LOC_OS02G11640.1), Homologues of cytokinin-O-glucosyltransferase 2 (LOC_OS02G28900.1), Homologues of cytokinin-O-glucosyltransferase 2 (LOC_OS02G36840.1), Homologues of cytokinin-O-glucosyltransferase 2 (LOC_OS04G25800.1), Homologues of cytokinin-O-glucosyltransferase 2 (LOC_OS04G37820.1), Homologues of flavonol-3-O-glycoside-7-O-glucosyltransferase 1 (LOC_OS01G08090.1)

4. dihydrozeatin-9-N-glucoside+UDP-D-glucose->dihydrozeatin-9-N-glucoside-O-glucoside+UDP
Reaction: dihydrozeatin-9-N-glucoside + UDP-Glc → dihydrozeatin-9-N-glucoside-O-glucoside + UDP
Takes place in: cytosol
Enzyme or catalyst: Trans-zeatin O-beta-D-glucosyltransferase, glycosyltransferase activity (EC 2.4)
Where:
  dihydrozeatin-9-N-glucoside = 9-(alpha-D-glucosyl)dihydrozeatin

Participating genes (26): scaffold1.543, scaffold122.175, scaffold131.105, scaffold17.515, scaffold186.122, scaffold23.330, scaffold23.343, scaffold23.346, scaffold232.27, scaffold261.79, scaffold28.130, scaffold28.143, scaffold28.147, scaffold28.150, scaffold316.54, scaffold316.55, scaffold316.58, scaffold316.67, scaffold42.379, scaffold47.64, scaffold5.89, scaffold51.41, scaffold6.235, scaffold63.151, scaffold77.176, scaffold8.52